# Secondary metabolism > terpenoids > methylerythritol phosphate (MEP) pathway > 4-hydroxy-3-methylbut-2-enyl diphosphate synthase

Organism: Musa acuminata
Source: MapMan bin assignment (PLAZA 5.0)

Genes assigned to this bin (1):
- Ma01_g04300

Identifier: 9.1.2.7
Parent bin: Secondary metabolism > terpenoids > methylerythritol phosphate (MEP) pathway
